Pathway: Cyanoamino acid metabolism - Epilithonimonas zeae
KEGG pathway eze00460
Organism: Epilithonimonas zeae (Prokaryotes > Bacteria > Bacteroidota > Epilithonimonas)
The steps and any description are KEGG's general ones. This genome's genes are matched to them by orthology.
Class: Metabolism > Metabolism of other amino acids

Reactions
L-Asparagine => L-Aspartate. L-Asparagine + H2O <=> L-Aspartate + Ammonia (R00485, EC 3.5.1.1). Catalysed by L-asparaginase: KI430_06800; L-asparaginase / beta-aspartyl-peptidase: KI430_17620.
3-Cyano-L-alanine => gamma-Glutamyl-beta-cyanoalanine. 3-Cyano-L-alanine + L-Glutamate <=> gamma-Glutamyl-beta-cyanoalanine + H2O (R03970, EC 2.3.2.2). Catalysed by gamma-glutamyltranspeptidase / glutathione hydrolase: ggt (KI430_06975).
3-Aminopropiononitrile => gamma-Glutamyl-beta-aminopropiononitrile. 3-Aminopropiononitrile + L-Glutamate <=> gamma-Glutamyl-beta-aminopropiononitrile + H2O (R03971, EC 2.3.2.2). Catalysed by gamma-glutamyltranspeptidase / glutathione hydrolase: ggt.
Dhurrin => (S)-4-Hydroxymandelonitrile. Dhurrin + H2O <=> (S)-4-Hydroxymandelonitrile + beta-D-Glucose (R10035, EC 3.2.1.21). Catalysed by beta-glucosidase: KI430_00235, KI430_01030, bglX (KI430_01040), bglX (KI430_03200), KI430_04670, KI430_04695, KI430_04725, bglX (KI430_09890), bglX (KI430_17135).
Glycine <=> L-Serine. 5,10-Methylenetetrahydrofolate + Glycine + H2O <=> Tetrahydrofolate + L-Serine (R00945, EC 2.1.2.1). Catalysed by glycine hydroxymethyltransferase: KI430_10440.
Prunasin => Mandelonitrile. Prunasin + H2O <=> Mandelonitrile + D-Glucose (R02558, EC 3.2.1.21). Catalysed by beta-glucosidase: KI430_00235, KI430_01030, bglX, KI430_04670, KI430_04695, KI430_04725.
Amygdalin => Prunasin. Prunasin + D-Glucose <=> Amygdalin + H2O (R02985, EC 3.2.1.21). Catalysed by beta-glucosidase: KI430_00235, KI430_01030, bglX, KI430_04670, KI430_04695, KI430_04725.
Lotaustralin => (2R)-2-Hydroxy-2-methylbutanenitrile. Lotaustralin + H2O <=> (2R)-2-Hydroxy-2-methylbutanenitrile + beta-D-Glucose (R10039, EC 3.2.1.21). Catalysed by beta-glucosidase: KI430_00235, KI430_01030, bglX, KI430_04670, KI430_04695, KI430_04725.
Linamarin => Acetone cyanohydrin. Linamarin + H2O <=> Acetone cyanohydrin + beta-D-Glucose (R10040, EC 3.2.1.21). Catalysed by beta-glucosidase: KI430_00235, KI430_01030, bglX, KI430_04670, KI430_04695, KI430_04725.
